Organism: Sus scrofa

Inferred computationally, by protein orthology, from the curated human pathway; names of forms and residue numbers follow that pathway's proteins.

Steps (the source gives no order):

Step 1: PC is converted to PS by PTDSS1
Equation: Ser [cytosol] + PC [endoplasmic reticulum membrane] -> Cho [cytosol] + PS [endoplasmic reticulum membrane]
Enzyme or catalyst: PTDSS1 [endoplasmic reticulum membrane], transferase activity (EC 2)
Where:
  Ser = L-serine zwitterion
  PC = 1,2-diacyl-sn-glycero-3-phosphocholine
  Cho = choline
  PS = 3-sn-phosphatidyl-L-serine
Evidence (PubMed): 19014349, 9642289
Follows, from another pathway: CDP-Cho and DAG are converted to PC by CEPT1 at the ER membrane; PC is exchanged with PI by PITPNB; 1-acyl LPC is acylated to PC by LPCAT; 2-acyl LPC is acylated to PC by LPCAT
Leads on, in another pathway, to: PS is hydrolyzed to 2-acyl LPS by PLA2[10]; PS is hydrolyzed to 1-acyl LPS by PLA2G2A; PS is hydrolyzed to 1-acyl LPS by PLA2[9]

Step 2: PE is converted to PS by PTDSS2
Equation: Ser [cytosol] + PE [endoplasmic reticulum membrane] -> PS [endoplasmic reticulum membrane] + ETA [cytosol]
Enzyme or catalyst: PTDSS2 [endoplasmic reticulum membrane], transferase activity (EC 2)
Where:
  PE = phosphatidylethanolamine zwitterion
  ETA = ethanolaminium(1+)
Evidence (PubMed): 19014349, 9642289
Follows, from another pathway: CDP-ETA and DAG are converted to PE by CEPT1/EPT1; 1-acyl LPE is acylated to PE by LPEAT; 2-acyl LPE is acylated to PE by LPEAT
Leads on, in another pathway, to: PS is hydrolyzed to 2-acyl LPS by PLA2[10]; PS is hydrolyzed to 1-acyl LPS by PLA2G2A; PS is hydrolyzed to 1-acyl LPS by PLA2[9]

Genes (2): PTDSS1, PTDSS2

Pathway: Synthesis of PS
Reactome R-SSC-1483101; GO: phosphatidylserine biosynthetic process (GO:0006659)

Part of: Glycerophospholipid biosynthesis

Evidence (PubMed): 19014349, 9642289